MapMan bin: Vesicle trafficking > post-Golgi trafficking > clathrin coated vesicle (CCV) machinery > CCV accessory factor activities > clathrin uncoating protein (AUL)
Species: Fragaria vesca
Database: MapMan bin assignment (PLAZA 5.0)
Identifier: 22.3.1.8.4
Parent bin: Vesicle trafficking > post-Golgi trafficking > clathrin coated vesicle (CCV) machinery > CCV accessory factor activities

Genes assigned to this bin (6):
FvH4_1g12901, FvH4_1g25040, FvH4_2g27690, FvH4_2g39550, FvH4_2g40090, FvH4_3g05060
